Glycerol degradation via glycerol kinase pathway in Microthlaspi erraticum

Class: Polyol metabolism. Proteins placed by automatic annotation (unreviewed entries).

Sub-pathway: sn-glycerol 3-phosphate from glycerol
Step 1 of 1: glycerol kinase (EC 2.7.1.30). Genes: MERR_LOCUS7201 (A0A6D2HZA5)
  glycerol + ATP = sn-glycerol 3-phosphate + ADP + H(+) [RHEA:21644]
